Organism: Marinococcus halophilus. Proteins placed by automatic annotation (unreviewed entries).

Member: ribonucleoside-diphosphate reductase (EC 1.17.4.1). Genes: MHA01_00510 (A0A510Y1G3), MHA01_00530 (A0A510Y1G6), nrdE (MHA01_29940, A0A510Y9Q8), nrdF (MHA01_29930, A0A510Y9R0)
  a 2'-deoxyribonucleoside 5'-diphosphate + [thioredoxin]-disulfide + H2O = a ribonucleoside 5'-diphosphate + [thioredoxin]-dithiol [RHEA:23252]

Pathway: DNA replication (genetic information processing) in Marinococcus halophilus.
